EMBL GEMs Streptomyces olivochromogenes DSM 40451: Alanine and Aspartate Metabolism
Organism: Streptomyces olivochromogenes DSM 40451
8 reactions and 16 genes.
The model file names no subsystems; reactions are grouped by the subsystem or pathway that their identifiers have in BiGG, VMH, KEGG or MetaCyc, so a group may be only a fragment of its pathway.

1. Alanine racemase (ALAR), EC 5.1.1.1
   L-Alanine <-> D-Alanine  (cytosol)
   Genes: WP_067367028.1

2. D-Amino acid dehydrogenase (DAAD), EC 1.4.99.1
   D-Alanine + FAD + H2O -> FADH2 + Ammonium + Pyruvate  (cytosol)
   Genes: WP_067381153.1

3. L-alanine transaminase (ALATA_L), EC 2.6.1.2
   2-Oxoglutarate + L-Alanine <-> L-Glutamate + Pyruvate  (cytosol)
   Genes: WP_067368463.1 or WP_067378897.1 or WP_067380663.1 or WP_096240530.1

4. Aspartate transaminase (ASPTA), EC 2.6.1.1
   2-Oxoglutarate + L-Aspartate <-> L-Glutamate + Oxaloacetate  (cytosol)
   Genes: WP_067362183.1 or WP_067364854.1 or WP_067366481.1 or WP_067367173.1 or WP_067380663.1 or WP_079065435.1 or WP_096240530.1

5. E L-alanine-alpha-keto acid aminotransferase (ASPTA6), EC 2.6.1.12
   L-Alanine + Oxaloacetate <-> L-Aspartate + Pyruvate  (cytosol)
   Genes: WP_067364854.1

6. Asparagine synthase (glutamine-hydrolysing) (ASNS1), EC 6.3.5.4
   L-Aspartate + ATP + L-Glutamine + H2O -> AMP + L-Asparagine + L-Glutamate + H+ + Diphosphate  (cytosol)
   Genes: WP_067372303.1 or WP_067377386.1 or WP_067377688.1

7. L-aspartate oxidase (ASPO1), EC 1.4.3.2
   L-Aspartate + H2O + O2 -> Hydrogen peroxide + Ammonium + Oxaloacetate  (cytosol)
   Genes: WP_067373670.1

8. L-aspartase (ASPT), EC 4.3.1.1
   L-Aspartate -> Fumarate + Ammonium  (cytosol)
   Genes: WP_067373243.1